Na+-translocating Fd:NADH oxidoreductase in Methylobacterium nodulans ORS 2060

Genome GCF_000022085.1 (Alphaproteobacteria); 1 of 6 orthologous groups present.

- RnfB, Na+-translocating ferredoxin:NAD+ oxidoreductase RNF, RnfB subunit (COG2878; EC 7.2.1.2): MNOD_RS13645 (WP_015929492.1, 537 aa)
Not found in this genome: RnfA (COG4657), RnfC (COG4656), RnfD (COG4658), RnfE (COG4660), RnfG (COG4659)
